Pathway: Glycolysis / Gluconeogenesis - Camponotus floridanus (Florida carpenter ant)
KEGG pathway cfo00010
Organism: Camponotus floridanus (Florida carpenter ant) (Eukaryotes > Animals > Insects > Hymenoptera)
The steps and any description are KEGG's general ones. This genome's genes are matched to them by orthology.
Class: Metabolism > Carbohydrate metabolism

Glycolysis is the process of converting glucose into pyruvate and generating small amounts of ATP (energy) and NADH (reducing power). It is a central pathway that produces important precursor metabolites: six-carbon compounds of glucose-6P and fructose-6P and three-carbon compounds of glycerone-P, glyceraldehyde-3P, glycerate-3P, phosphoenolpyruvate, and pyruvate. Acetyl-CoA, another important precursor metabolite, is produced by oxidative decarboxylation of pyruvate. When the enzyme genes of this pathway are examined in completely sequenced genomes, the reaction steps of three-carbon compounds from glycerone-P to pyruvate form a conserved core module, which is found in almost all organisms and which sometimes contains operon structures in bacterial genomes. Gluconeogenesis is a synthesis pathway of glucose from noncarbohydrate precursors. It is essentially a reversal of glycolysis with minor variations of alternative paths.

## Glycolysis (Embden-Meyerhof pathway), glucose => pyruvate (module M00001, complete in this genome)
1) alpha-D-Glucose => alpha-D-Glucose 6-phosphate. ATP + alpha-D-Glucose <=> ADP + alpha-D-Glucose 6-phosphate (R01786, EC 2.7.1.1). Catalysed by hexokinase: Hex-A (105250380), 105254366. Alternatively: alpha-D-Glucose + ADP <=> alpha-D-Glucose 6-phosphate + AMP (R09085, EC 2.7.1.147). Catalysed by ADP-dependent glucokinase: 105249194.
2) alpha-D-Glucose 6-phosphate <=> D-Fructose 6-phosphate (R13199, EC 5.3.1.9). Catalysed by glucose-6-phosphate isomerase: Pgi (105257358).
3) D-Fructose 6-phosphate => D-Fructose 1,6-bisphosphate. ATP + D-Fructose 6-phosphate <=> ADP + D-Fructose 1,6-bisphosphate (R00756, EC 2.7.1.11). Catalysed by 6-phosphofructokinase 1: Pfk (105248030).
4) D-Fructose 1,6-bisphosphate <=> Glycerone phosphate + D-Glyceraldehyde 3-phosphate (R01068, EC 4.1.2.13). Catalysed by fructose-bisphosphate aldolase, class I: 105249639, Ald1 (105249641).
5) Glycerone phosphate <=> D-Glyceraldehyde 3-phosphate. D-Glyceraldehyde 3-phosphate <=> Glycerone phosphate (R01015, EC 5.3.1.1). Catalysed by triosephosphate isomerase (TIM): Tpi (105253131).
6) D-Glyceraldehyde 3-phosphate <=> 3-Phospho-D-glyceroyl phosphate. D-Glyceraldehyde 3-phosphate + Orthophosphate + NAD+ <=> 3-Phospho-D-glyceroyl phosphate + NADH + H+ (R01061, EC 1.2.1.12). Catalysed by glyceraldehyde 3-phosphate dehydrogenase (phosphorylating): 105250599, 105250604.
7) 3-Phospho-D-glyceroyl phosphate <=> 3-Phospho-D-glycerate. ATP + 3-Phospho-D-glycerate <=> ADP + 3-Phospho-D-glyceroyl phosphate (R01512, EC 2.7.2.3). Catalysed by phosphoglycerate kinase: Pgk (105252967).
8) 3-Phospho-D-glycerate <=> 2-Phospho-D-glycerate. 2-Phospho-D-glycerate <=> 3-Phospho-D-glycerate (R01518, EC 5.4.2.11). Catalysed by 2,3-bisphosphoglycerate-dependent phosphoglycerate mutase: Pglym78 (105254517).
9) 2-Phospho-D-glycerate <=> Phosphoenolpyruvate. 2-Phospho-D-glycerate <=> Phosphoenolpyruvate + H2O (R00658, EC 4.2.1.11). Catalysed by enolase 1/2/3: Eno (105248408), 105254896.
10) Phosphoenolpyruvate => Pyruvate. ATP + Pyruvate <=> ADP + Phosphoenolpyruvate (R00200, EC 2.7.1.40). Catalysed by pyruvate kinase: 105253004, 105253008.

## Gluconeogenesis, oxaloacetate => fructose-6P (module M00003, complete in this genome)
1) Oxaloacetate => Phosphoenolpyruvate. GTP + Oxaloacetate <=> GDP + Phosphoenolpyruvate + CO2 (R00431, EC 4.1.1.32). Catalysed by phosphoenolpyruvate carboxykinase (GTP): 105255874. Alternatively: ITP + Oxaloacetate <=> IDP + Phosphoenolpyruvate + CO2 (R00726, EC 4.1.1.32). Catalysed by phosphoenolpyruvate carboxykinase (GTP): 105255874.
2) Phosphoenolpyruvate <=> 2-Phospho-D-glycerate. Reaction R00658 (Eno, 105254896), as in step 9 of module M00001.
3) 2-Phospho-D-glycerate <=> 3-Phospho-D-glycerate. Reaction R01518 (Pglym78), as in step 8 of module M00001.
4) 3-Phospho-D-glycerate <=> 3-Phospho-D-glyceroyl phosphate. Reaction R01512 (Pgk), as in step 7 of module M00001.
5) 3-Phospho-D-glyceroyl phosphate <=> D-Glyceraldehyde 3-phosphate. Reaction R01061 (105250599, 105250604), as in step 6 of module M00001.
6) D-Glyceraldehyde 3-phosphate <=> Glycerone phosphate. Reaction R01015 (Tpi), as in step 5 of module M00001.
7) Glycerone phosphate + D-Glyceraldehyde 3-phosphate <=> D-Fructose 1,6-bisphosphate. Reaction R01068 (105249639, Ald1), as in step 4 of module M00001.
8) D-Fructose 1,6-bisphosphate => D-Fructose 6-phosphate. D-Fructose 1,6-bisphosphate + H2O <=> D-Fructose 6-phosphate + Orthophosphate (R00762, EC 3.1.3.11). Catalysed by fructose-1,6-bisphosphatase I: fbp (105258752).

## Pyruvate oxidation, pyruvate => acetyl-CoA (module M00307, complete in this genome)
1) Pyruvate + Thiamin diphosphate => 2-(alpha-Hydroxyethyl)thiamine diphosphate. Pyruvate + Thiamin diphosphate <=> 2-(alpha-Hydroxyethyl)thiamine diphosphate + CO2 (R00014, EC 1.2.4.1). Catalysed by pyruvate dehydrogenase E1 component subunit alpha: 105255443; pyruvate dehydrogenase E1 component subunit beta: 105249649, Pdhb (105252671).
2) 2-(alpha-Hydroxyethyl)thiamine diphosphate + Enzyme N6-(lipoyl)lysine <=> [Dihydrolipoyllysine-residue acetyltransferase] S-acetyldihydrolipoyllysine + Thiamin diphosphate (R03270, EC 1.2.4.1). Catalysed by pyruvate dehydrogenase E1 component subunit alpha: 105255443; pyruvate dehydrogenase E1 component subunit beta: 105249649, Pdhb.
3) [Dihydrolipoyllysine-residue acetyltransferase] S-acetyldihydrolipoyllysine <=> Acetyl-CoA + Enzyme N6-(dihydrolipoyl)lysine. Acetyl-CoA + Enzyme N6-(dihydrolipoyl)lysine <=> CoA + [Dihydrolipoyllysine-residue acetyltransferase] S-acetyldihydrolipoyllysine (R02569, EC 2.3.1.12). Catalysed by pyruvate dehydrogenase E2 component (dihydrolipoyllysine-residue acetyltransferase): 105249669, muc (105259005).
* Alternative to steps 1-3: Pyruvate => Acetyl-CoA. Pyruvate + CoA + NAD+ <=> Acetyl-CoA + CO2 + NADH + H+ (R00209, EC 1.2.1.104). Catalysed by pyruvate dehydrogenase E1 component subunit alpha: 105255443; pyruvate dehydrogenase E1 component subunit beta: 105249649, Pdhb; dihydrolipoyl dehydrogenase: 105252531; pyruvate dehydrogenase E2 component (dihydrolipoyllysine-residue acetyltransferase): 105249669, muc.
4) Enzyme N6-(dihydrolipoyl)lysine <=> Enzyme N6-(lipoyl)lysine. Enzyme N6-(dihydrolipoyl)lysine + NAD+ <=> Enzyme N6-(lipoyl)lysine + NADH + H+ (R07618, EC 1.8.1.4). Catalysed by dihydrolipoyl dehydrogenase: 105252531.

## Further reactions
* alpha-D-Glucose <=> beta-D-Glucose (R01602, EC 5.1.3.3). Catalysed by aldose 1-epimerase: 105247833, 105250756, 105258230.
* beta-D-Glucose => beta-D-Glucose 6-phosphate. ATP + beta-D-Glucose <=> ADP + beta-D-Glucose 6-phosphate (R01600, EC 2.7.1.1). Catalysed by hexokinase: Hex-A, 105254366.
* beta-D-Glucose <=> beta-D-Glucose 6-phosphate. beta-D-Glucose + ADP <=> beta-D-Glucose 6-phosphate + AMP (R09086, EC 2.7.1.147). Catalysed by ADP-dependent glucokinase: 105249194.
* alpha-D-Glucose 6-phosphate <=> beta-D-Glucose 6-phosphate (R02739, EC 5.1.3.15, 5.3.1.9). Catalysed by glucose-6-phosphate 1-epimerase: 105251304; glucose-6-phosphate isomerase: Pgi.
* alpha-D-Glucose 6-phosphate <=> beta-D-Fructose 6-phosphate (R02740, EC 5.3.1.9). Catalysed by glucose-6-phosphate isomerase: Pgi.
* 2,3-Bisphospho-D-glycerate => 2-Phospho-D-glycerate. 2,3-Bisphospho-D-glycerate + H2O <=> 2-Phospho-D-glycerate + Orthophosphate (R09532, EC 3.1.3.80). Catalysed by multiple inositol-polyphosphate phosphatase / 2,3-bisphosphoglycerate 3-phosphatase: Mipp1 (105252391), Mipp2 (105257036).
* Acetate => Acetyl-CoA. ATP + Acetate + CoA <=> AMP + Diphosphate + Acetyl-CoA (R00235, EC 6.2.1.1). Catalysed by acetyl-CoA synthetase: AcCoAS (105254905).
* Acetaldehyde <=> Acetate. Acetaldehyde + NAD+ + H2O <=> Acetate + NADH + H+ (R00710, EC 1.2.1.3). Catalysed by aldehyde dehydrogenase (NAD+): Aldh (105251959), 105252397; aldehyde dehydrogenase family 7 member A1: Aldh7A1 (105258160).
* (S)-Lactate <=> Pyruvate. (S)-Lactate + NAD+ <=> Pyruvate + NADH + H+ (R00703, EC 1.1.1.27). Catalysed by L-lactate dehydrogenase: 105256799, 105256801, 105256803, 105256807.
* Ethanol <=> Acetaldehyde. Ethanol + NADP+ <=> Acetaldehyde + NADPH + H+ (R00746, EC 1.1.1.2). Catalysed by alcohol dehydrogenase (NADP+): 105249321, 105249322.
* Ethanol <=> Acetaldehyde. Ethanol + NAD+ <=> Acetaldehyde + NADH + H+ (R00754, EC 1.1.1.1). Catalysed by S-(hydroxymethyl)glutathione dehydrogenase / alcohol dehydrogenase: Fdh (105255139).
* D-Glucose 1-phosphate <=> alpha-D-Glucose 6-phosphate (R00959, EC 5.4.2.2). Catalysed by phosphoglucomutase: Pgm1 (105250371); phosphoglucomutase / phosphopentomutase: Pgm2a (105251430).

## Modules complete in this genome
* Glycolysis, core module involving three-carbon compounds (M00002)
* Gluconeogenesis, oxaloacetate => fructose-6P (M00003)
* Glycolysis (Embden-Meyerhof pathway), glucose => pyruvate (M00001)
* Pyruvate oxidation, pyruvate => acetyl-CoA (M00307)
